Integrated stress response (ISR) signaling pathway - Taylorella asinigenitalis MCE3
KEGG pathway tas04156
Organism: Taylorella asinigenitalis MCE3 (Prokaryotes > Bacteria > Betaproteobacteria > Taylorella)
Derived from the reference map by orthology, which does not show that the pathway is active here.
Class: Cellular Processes > Cell growth and death

Genes:
* TASI_0595: tRNA-Met [K14230]
* TASI_0665: tRNA-Met [K14230]
* TASI_1081: tRNA-Met [K14230]
* TASI_1189: Chaperone protein DnaK [K04043]
* TASI_0356: Heat shock protein 60 family chaperone GroEL [K04077; EC 5.6.1.7]
